RNA polymerase - Xanthomonas fragariae
KEGG pathway xfr03020
Organism: Xanthomonas fragariae (Prokaryotes > Bacteria > other Gammaproteobacteria > Xanthomonas)
Derived from the reference map by orthology, which does not show that the pathway is active here.
Class: Genetic Information Processing > Transcription

## Genes
BER92_05130: DNA-directed RNA polymerase subunit beta [K03043; EC 2.7.7.6]
BER92_05135: DNA-directed RNA polymerase subunit beta' [K03046; EC 2.7.7.6]
BER92_05285: DNA-directed RNA polymerase subunit alpha [K03040; EC 2.7.7.6]
BER92_03585: DNA-directed RNA polymerase subunit omega [K03060; EC 2.7.7.6]
